Selenocysteinyl-tRNA(Sec) biosynthesis in Candidatus Methylopumilus planktonicus

Class: Aminoacyl-tRNA biosynthesis. Proteins placed by automatic annotation (unreviewed entries).

Sub-pathway: L-seryl-tRNA(Sec) from L-serine and tRNA(Sec)
Step 1 of 1: serine--tRNA ligase (EC 6.1.1.11). Genes: serS (BN1208_0676, A0A0D6EVA6)
  tRNA(Sec) + L-serine + ATP = L-seryl-tRNA(Sec) + AMP + diphosphate + H(+) [RHEA:42580]
  tRNA(Ser) + L-serine + ATP = L-seryl-tRNA(Ser) + AMP + diphosphate + H(+) [RHEA:12292]
